Vesicle trafficking > post-Golgi trafficking > vesicle tethering > RAB-GTPase activities > C-class RAB GTPase
Durio zibethinus, MapMan bin assignment (PLAZA 5.0)

Identifier: 22.3.4.1.3
Parent bin: Vesicle trafficking > post-Golgi trafficking > vesicle tethering > RAB-GTPase activities

Genes assigned to this bin (6):
Duzib093G0691 Duzib114G0420 Duzib114G0700 Duzib128G0261 Duzib128G0389 Duzib187G1581
